Vesicle trafficking > post-Golgi trafficking > target membrane fusion > membrane fusion complexes > R-type SNARE longin components > SEC22-group component
Allium sativum, MapMan bin assignment (PLAZA 5.0)

Identifier: 22.3.5.1.5.3
Parent bin: Vesicle trafficking > post-Golgi trafficking > target membrane fusion > membrane fusion complexes > R-type SNARE longin components

Genes assigned to this bin (1):
- Asa7G03743
